MapMan bin: Chromatin organisation > DNA methylation > RNA-directed DNA methylation (RdDM) pathway > RNA polymerase-IV/V auxiliary factor (RDM4)
Species: Triticum aestivum
Database: MapMan bin assignment (PLAZA 5.0)
Identifier: 12.5.1.6
Parent bin: Chromatin organisation > DNA methylation > RNA-directed DNA methylation (RdDM) pathway

Genes assigned to this bin (3):
- LOC123086347 (RNA-directed DNA methylation 4)
- LOC123091697 (RNA-directed DNA methylation 4)
- LOC123096657 (RNA-directed DNA methylation 4)
